Selenocompound metabolism in unclassified Bacteroides (metagenomic species pangenome msp_0502)
Subsystem of Gut microbiome atlas model msp_0502, a genome-scale metabolic model of unclassified Bacteroides (metagenomic species pangenome msp_0502). It holds 3 reactions.
The model file names no subsystems; reactions are grouped by the subsystem or pathway that their identifiers have in BiGG, VMH, KEGG or MetaCyc, so a group may be only a fragment of its pathway.

1. ATP:sulfate adenylyltransferase, EC 2.7.7.4
   ATP + Selenate <=> PPi + Adenylylselenate  (cytosol)

2. Selenocystathionine L-homocysteine-lyase (deaminating), EC 4.4.1.8
   H2O + Selenocystathionine => NH3 + Pyruvate + Selenohomocysteine  (cytosol)

3. Hydrogen selenide:NADP+ oxidoreductase, EC 1.8.1.-
   3 NADPH + 3 H+ + Selenite => 3 H2O + 3 NADP + Selenide  (cytosol)